Riboflavin biosynthesis in Paraburkholderia piptadeniae

Class: Cofactor biosynthesis. Proteins placed by automatic annotation (unreviewed entries).

Sub-pathway: 2-hydroxy-3-oxobutyl phosphate from D-ribulose 5-phosphate
Step 1 of 1: 3,4-dihydroxy-2-butanone-4-phosphate synthase (EC 4.1.99.12). Genes: ribB (BN2476_200079, A0A1N7RV40), ribB (BN2476_230063, A0A1N7RWQ7)
  D-ribulose 5-phosphate = (2S)-2-hydroxy-3-oxobutyl phosphate + formate + H(+) [RHEA:18457]

Sub-pathway: 5-amino-6-(D-ribitylamino)uracil from GTP
Step 1 of 4: GTP cyclohydrolase II (EC 3.5.4.25). Genes: ribA (BN2476_620051, A0A1N7SKY4)
  GTP + 4 H2O = 2,5-diamino-6-hydroxy-4-(5-phosphoribosylamino)-pyrimidine + formate + 2 phosphate + 3 H(+) [RHEA:23704]
Step 2 of 4: diaminohydroxyphosphoribosylaminopyrimidine deaminase (EC 3.5.4.26); 5-amino-6-(5-phosphoribosylamino)uracil reductase (EC 1.1.1.193). Genes: ribD (BN2476_200081, A0A1N7RW44)
  2,5-diamino-6-hydroxy-4-(5-phosphoribosylamino)-pyrimidine + H2O + H(+) = 5-amino-6-(5-phospho-D-ribosylamino)uracil + NH4(+) [RHEA:21868]
  5-amino-6-(5-phospho-D-ribitylamino)uracil + NADP(+) = 5-amino-6-(5-phospho-D-ribosylamino)uracil + NADPH + H(+) [RHEA:17845]

Sub-pathway: riboflavin from 2-hydroxy-3-oxobutyl phosphate and 5-amino-6-(D-ribitylamino)uracil
Step 1 of 2: 6,7-dimethyl-8-ribityllumazine synthase (EC 2.5.1.78). Genes: ribE (BN2476_200078, A0A1N7RV48)
  (2S)-2-hydroxy-3-oxobutyl phosphate + 5-amino-6-(D-ribitylamino)uracil = 6,7-dimethyl-8-(1-D-ribityl)lumazine + phosphate + 2 H2O + H(+) [RHEA:26152]
